Pathway: Riboflavin metabolism - Collinsella stercoris
KEGG pathway cstc00740
Organism: Collinsella stercoris (Prokaryotes > Bacteria > Actinomycetota > Collinsella)
Genes are placed on KEGG's reference pathway by orthology. The organism may not use every step.
Class: Metabolism > Metabolism of cofactors and vitamins

## Reactions
- Riboflavin => FMN. ATP + Riboflavin <=> ADP + FMN (R00549, EC 2.7.1.26). Catalysed by riboflavin kinase / FMN adenylyltransferase: ribF (LK434_02205).
- FMN => FAD. ATP + FMN <=> Diphosphate + FAD (R00161, EC 2.7.7.2). Catalysed by riboflavin kinase / FMN adenylyltransferase: ribF.
- Dimethylallyl diphosphate => Dimethylallyl phosphate. Dimethylallyl diphosphate + H2O <=> Dimethylallyl phosphate + Orthophosphate (R12896, EC 3.6.1.-). Catalysed by ADP-ribose diphosphatase: LK434_08205.
- Prenol => Dimethylallyl phosphate. Prenol + ATP <=> Dimethylallyl phosphate + ADP (R12897, EC 2.7.1.-). Catalysed by hydroxyethylthiazole kinase: thiM (LK434_02955).
